Pyridoxal 5'-phosphate salvage in Alysiella filiformis DSM 16848

Class: Cofactor metabolism. Proteins placed by automatic annotation (unreviewed entries).

Sub-pathway: pyridoxal 5'-phosphate from pyridoxine 5'-phosphate
Step 1 of 1: pyridoxal 5'-phosphate synthase (EC 1.4.3.5). Genes: pdxH (SAMN02746062_01045, A0A286EAJ5)
  pyridoxine 5'-phosphate + O2 = pyridoxal 5'-phosphate + H2O2 [RHEA:15149]
  pyridoxamine 5'-phosphate + O2 + H2O = pyridoxal 5'-phosphate + H2O2 + NH4(+) [RHEA:15817]
